Organism: Dioscorea dumetorum
Source: MapMan bin assignment (PLAZA 5.0)

Subunit alpha (3):
DDU506G0145, DDU693G0536, DDU072G0001

Subunit beta (1):
DDU477G0295

MapMan bin: Amino acid metabolism > biosynthesis > shikimate family > tryptophan > tryptophan synthase heterodimer
Identifier: 4.1.5.3.5
Parent bin: Amino acid metabolism > biosynthesis > shikimate family > tryptophan
Child terms with annotated genes: Amino acid metabolism > biosynthesis > shikimate family > tryptophan > tryptophan synthase heterodimer > subunit alpha (3); Amino acid metabolism > biosynthesis > shikimate family > tryptophan > tryptophan synthase heterodimer > subunit beta (1)
